# RNA polymerase - Bartonella apihabitans
KEGG pathway bapa03020
Organism: Bartonella apihabitans (Prokaryotes > Bacteria > Alphaproteobacteria > Bartonella)
Genes are placed on KEGG's reference pathway by orthology. The organism may not use every step.
Class: Genetic Information Processing > Transcription

Genes:
- BBC0178_014060: DNA-directed RNA polymerase subunit alpha [K03040; EC 2.7.7.6]
- BBC0178_009630: DNA-directed RNA polymerase subunit beta [K03043; EC 2.7.7.6]
- BBC0178_009640: DNA-directed RNA polymerase subunit beta' [K03046; EC 2.7.7.6]
- BBC0178_008110: DNA-directed RNA polymerase subunit omega [K03060; EC 2.7.7.6]
